A KEGG organism pathway
Organism: Mycosarcoma maydis (Eukaryotes > Fungi > Basidiomycetes > Ustilaginomycetes)
The steps and any description are KEGG's general ones. This genome's genes are matched to them by orthology.
Only part of this genome's gene assignments is listed here.

Reaction sequence 1 (genes listed for only part of it)
1. D-Glucose 1-phosphate => UDP-glucose. UTP + D-Glucose 1-phosphate <=> Diphosphate + UDP-glucose (R00289, EC 2.7.7.9). Catalysed by UTP--glucose-1-phosphate uridylyltransferase: UMAG_05584.
2. UDP-glucose => Amylose. UDP-glucose + Amylose <=> UDP + Amylose (R00292, EC 2.4.1.11). Catalysed by glycogen synthase: UMAG_01009; glycogenin: UMAG_11284.
3. From the substrate of step 1: D-Glucose 1-phosphate => ADP-glucose. Reaction R00948.
4. ADP-glucose => Amylose. Reaction R02421.
5. Amylose <=> Starch (R02110, EC 2.4.1.18). Catalysed by 1,4-alpha-glucan branching enzyme: UMAG_04470.

Reaction sequence 2
1. Starch => D-Glucose 1-phosphate. Starch + Orthophosphate <=> Amylose + D-Glucose 1-phosphate (R02111, EC 2.4.1.1). Catalysed by glycogen debranching enzyme: UMAG_03949.
2. D-Glucose 1-phosphate <=> D-Glucose 6-phosphate (R08639, EC 5.4.2.2). Catalysed by phosphoglucomutase: UMAG_00486.

Further reactions
  D-Glucose => D-Glucose 6-phosphate. ATP + D-Glucose <=> ADP + D-Glucose 6-phosphate (R00299, EC 2.7.1.1). Catalysed by hexokinase: UMAG_10064, UMAG_11945.
  alpha,alpha-Trehalose => D-Glucose. alpha,alpha-Trehalose + H2O <=> 2 D-Glucose (R00010, EC 3.2.1.28). Catalysed by alpha,alpha-trehalase: UMAG_02212, UMAG_11661.
  D-Glucose 6-phosphate <=> D-Fructose 6-phosphate (R00771, EC 5.3.1.9). Catalysed by glucose-6-phosphate isomerase: UMAG_15008.
  UDP-glucose + D-Glucose 6-phosphate => alpha,alpha'-Trehalose 6-phosphate. UDP-glucose + alpha-D-Glucose 6-phosphate <=> UDP + alpha,alpha'-Trehalose 6-phosphate (R02737, EC 2.4.1.15). Catalysed by trehalose 6-phosphate synthase: UMAG_00429; trehalose 6-phosphate synthase/phosphatase: UMAG_10650.
  alpha,alpha'-Trehalose 6-phosphate => alpha,alpha-Trehalose. alpha,alpha'-Trehalose 6-phosphate + H2O <=> alpha,alpha-Trehalose + Orthophosphate (R02778, EC 3.1.3.12). Catalysed by trehalose 6-phosphate synthase/phosphatase: UMAG_10650.
  Cellobiose => D-Glucose. Cellobiose + H2O <=> 2 D-Glucose (R00306, EC 3.2.1.21). Catalysed by beta-glucosidase: UMAG_00446, UMAG_04032, UMAG_06075.
  Cellulose => Cellodextrin. Cellulose + H2O <=> Cellulose + Cellodextrin (R11307, EC 3.2.1.4). Catalysed by endoglucanase: UMAG_00655.
  Cellodextrin => Cellobiose + D-Glucose. Cellodextrin + (n-2) H2O <=> (n-2) D-Glucose + Cellobiose (R02887, EC 3.2.1.21). Catalysed by beta-glucosidase: UMAG_00446, UMAG_04032, UMAG_06075.
  Cellodextrin <=> Cellobiose (R11308, EC 3.2.1.4). Catalysed by endoglucanase: UMAG_00655.
  Starch => D-Glucose. Starch + H2O <=> D-Glucose + Starch (R01790, EC 3.2.1.3). Catalysed by glucoamylase: UMAG_04064.
  Starch <=> Dextrin + Maltose (R02112, EC 3.2.1.1). Catalysed by alpha-amylase: UMAG_02300.
  Maltose => D-Glucose. Maltose + H2O <=> 2 D-Glucose (R00028, EC 3.2.1.20). Catalysed by alpha-glucosidase: UMAG_02740.
  Dextrin => D-Glucose. Dextrin + H2O <=> D-Glucose + Dextrin (R01791, EC 3.2.1.10, 3.2.1.3). Catalysed by glucoamylase: UMAG_04064; oligo-1,6-glucosidase: UMAG_03692, UMAG_15026.
  Maltodextrin => Maltose. Maltodextrin + H2O <=> Maltose (R11262, EC 3.2.1.1). Catalysed by alpha-amylase: UMAG_02300.
  Sucrose => D-Glucose + D-Fructose. Sucrose + H2O <=> D-Fructose + D-Glucose (R00801, EC 3.2.1.10, 3.2.1.20, 3.2.1.26). Catalysed by oligo-1,6-glucosidase: UMAG_03692, UMAG_15026; alpha-glucosidase: UMAG_02740; beta-fructofuranosidase: UMAG_01945, UMAG_03605.
  D-Fructose => D-Fructose 6-phosphate. ATP + D-Fructose <=> ADP + D-Fructose 6-phosphate (R00760, EC 2.7.1.1). Catalysed by hexokinase: UMAG_10064, UMAG_11945.
  Sucrose 6-phosphate => D-Fructose + D-Glucose 6-phosphate. Sucrose 6-phosphate + H2O <=> D-Fructose + D-Glucose 6-phosphate (R03921, EC 3.2.1.26). Catalysed by beta-fructofuranosidase: UMAG_01945, UMAG_03605.
  Isomaltose => D-Glucose. Isomaltose + H2O <=> alpha-D-Glucose + D-Glucose (R01718, EC 3.2.1.10). Catalysed by oligo-1,6-glucosidase: UMAG_03692, UMAG_15026.
  UDP-glucose => 1,3-beta-D-Glucan. UDP-glucose + 1,3-beta-D-Glucan <=> UDP + 1,3-beta-D-Glucan (R03118, EC 2.4.1.34). Catalysed by 1,3-beta-glucan synthase: UMAG_01639.
  1,3-beta-D-Glucan => D-Glucose. 1,3-beta-D-Glucan + H2O <=> D-Glucose + 1,3-beta-D-Glucan (R00308, EC 3.2.1.58). Catalysed by glucan 1,3-beta-glucosidase: UMAG_00235, UMAG_00876, UMAG_04364, UMAG_05550, UMAG_06102, UMAG_10029, UMAG_10211.
  beta-D-Glucoside => D-Glucose. beta-D-Glucoside + H2O <=> D-Glucose + ROH (R03527, EC 3.2.1.21). Catalysed by beta-glucosidase: UMAG_00446, UMAG_04032, UMAG_06075.

Name of this pathway: Starch and sucrose metabolism - Mycosarcoma maydis
KEGG pathway uma00500
Class: Metabolism > Carbohydrate metabolism

Modules complete in this genome
  Glycogen biosynthesis, glucose-1P => glycogen/starch (M00854)
